Guanine degradation in Allolucifera butyrica

Class: Purine metabolism. Proteins placed by automatic annotation (unreviewed entries).

Sub-pathway: xanthine from guanine
Step 1 of 1: guanine deaminase (EC 3.5.4.3). Genes: LUCI_5173 (A0A498RFT2)
  guanine + H2O + H(+) = xanthine + NH4(+) [RHEA:14665]
